Organism: Chenopodium quinoa
Source: MapMan bin assignment (MapMan store resource 546)

Component uL1c (2):
aur62009416-ra, aur62023093-ra

Component bL12c (1):
aur62019712-ra

Component uL13c (3):
aur62039507-ra, aur62039587-ra, aur62019642-ra

Component uL14c (1):
yp_009380167.1

Component uL15c (2):
aur62002860-ra aur62035212-ra

Component uL16c (1):
yp_009380168.1

Component bL17c (2):
aur62008494-ra, aur62021595-ra

Component uL18c (1):
aur62023677-ra

Component bL19c (2):
aur62007152-ra, aur62018859-ra

Component bL20c (1):
yp_009380153.1

Component bL21c (2):
aur62004644-ra, aur62022692-ra

Component uL2c (2):
yp_009380172.1, yp_009380192.1

Component uL22c (1):
yp_009380170.1

Component uL24c (2):
aur62029246-ra, aur62034219-ra

Component bL27c (2):
aur62003522-ra, aur62017836-ra

Component bL28c (1):
aur62015538-ra

Component uL29c (2):
aur62001999-ra, aur62003803-ra

Component bL31c (2):
aur62014497-ra, aur62038041-ra

Component bL32c (1):
yp_009380178.1

Component bL33c (1):
yp_009380151.1

Component bL34c (2):
aur62031174-ra, aur62036591-ra

Component uL3c (2):
aur62023332-ra, aur62038001-ra

Component bL35c (2):
aur62025373-ra, aur62028378-ra

Component bL36c (1):
yp_009380164.1

Component cL37 (1):
aur62020993-ra

Component cL38 (2):
aur62034964-ra aur62035774-ra

Component uL4c (2):
aur62001682-ra, aur62020100-ra

Component uL5c (2):
aur62022608-ra aur62004402-ra

Component uL6c (2):
aur62025126-ra, aur62037130-ra

Component bL9c (2):
aur62014977-ra aur62029150-ra

Component uL10c or uL10m (5):
aur62003563-ra, aur62017877-ra, aur62027894-ra, aur62036014-ra, aur62043493-ra

Component uL11c (2):
aur62007082-ra, aur62019945-ra

MapMan bin: Protein biosynthesis > organelle machinery > plastidial ribosome biogenesis > large ribosomal subunit proteome
Identifier: 17.6.2.2
Parent bin: Protein biosynthesis > organelle machinery > plastidial ribosome biogenesis
Child terms with annotated genes: Protein biosynthesis > organelle machinery > plastidial ribosome biogenesis > large ribosomal subunit proteome > component uL1c (2); Protein biosynthesis > organelle machinery > plastidial ribosome biogenesis > large ribosomal subunit proteome > component bL12c (1); Protein biosynthesis > organelle machinery > plastidial ribosome biogenesis > large ribosomal subunit proteome > component uL13c (3); Protein biosynthesis > organelle machinery > plastidial ribosome biogenesis > large ribosomal subunit proteome > component uL14c (1); Protein biosynthesis > organelle machinery > plastidial ribosome biogenesis > large ribosomal subunit proteome > component uL15c (2); Protein biosynthesis > organelle machinery > plastidial ribosome biogenesis > large ribosomal subunit proteome > component uL16c (1); Protein biosynthesis > organelle machinery > plastidial ribosome biogenesis > large ribosomal subunit proteome > component bL17c (2); Protein biosynthesis > organelle machinery > plastidial ribosome biogenesis > large ribosomal subunit proteome > component uL18c (1); Protein biosynthesis > organelle machinery > plastidial ribosome biogenesis > large ribosomal subunit proteome > component bL19c (2); Protein biosynthesis > organelle machinery > plastidial ribosome biogenesis > large ribosomal subunit proteome > component bL20c (1); Protein biosynthesis > organelle machinery > plastidial ribosome biogenesis > large ribosomal subunit proteome > component bL21c (2); Protein biosynthesis > organelle machinery > plastidial ribosome biogenesis > large ribosomal subunit proteome > component uL2c (2); Protein biosynthesis > organelle machinery > plastidial ribosome biogenesis > large ribosomal subunit proteome > component uL22c (1); Protein biosynthesis > organelle machinery > plastidial ribosome biogenesis > large ribosomal subunit proteome > component uL24c (2); Protein biosynthesis > organelle machinery > plastidial ribosome biogenesis > large ribosomal subunit proteome > component bL27c (2); Protein biosynthesis > organelle machinery > plastidial ribosome biogenesis > large ribosomal subunit proteome > component bL28c (1); Protein biosynthesis > organelle machinery > plastidial ribosome biogenesis > large ribosomal subunit proteome > component uL29c (2); Protein biosynthesis > organelle machinery > plastidial ribosome biogenesis > large ribosomal subunit proteome > component bL31c (2); Protein biosynthesis > organelle machinery > plastidial ribosome biogenesis > large ribosomal subunit proteome > component bL32c (1); Protein biosynthesis > organelle machinery > plastidial ribosome biogenesis > large ribosomal subunit proteome > component bL33c (1); Protein biosynthesis > organelle machinery > plastidial ribosome biogenesis > large ribosomal subunit proteome > component bL34c (2); Protein biosynthesis > organelle machinery > plastidial ribosome biogenesis > large ribosomal subunit proteome > component uL3c (2); Protein biosynthesis > organelle machinery > plastidial ribosome biogenesis > large ribosomal subunit proteome > component bL35c (2); Protein biosynthesis > organelle machinery > plastidial ribosome biogenesis > large ribosomal subunit proteome > component bL36c (1); Protein biosynthesis > organelle machinery > plastidial ribosome biogenesis > large ribosomal subunit proteome > component cL37 (1); Protein biosynthesis > organelle machinery > plastidial ribosome biogenesis > large ribosomal subunit proteome > component cL38 (2); Protein biosynthesis > organelle machinery > plastidial ribosome biogenesis > large ribosomal subunit proteome > component uL4c (2); Protein biosynthesis > organelle machinery > plastidial ribosome biogenesis > large ribosomal subunit proteome > component uL5c (2); Protein biosynthesis > organelle machinery > plastidial ribosome biogenesis > large ribosomal subunit proteome > component uL6c (2); Protein biosynthesis > organelle machinery > plastidial ribosome biogenesis > large ribosomal subunit proteome > component bL9c (2); Protein biosynthesis > organelle machinery > plastidial ribosome biogenesis > large ribosomal subunit proteome > component uL10c or uL10m (5); Protein biosynthesis > organelle machinery > plastidial ribosome biogenesis > large ribosomal subunit proteome > component uL11c (2)
